A KEGG organism pathway
Organism: Vibrio breoganii (Prokaryotes > Bacteria > other Gammaproteobacteria > Vibrio)
Derived from the reference map by orthology, which does not show that the pathway is active here.

Reactions:
- 1-Hydroxymethylnaphthalene => 1-Naphthaldehyde. 1-Hydroxymethylnaphthalene + NAD+ <=> 1-Naphthaldehyde + NADH + H+ (R06917, EC 1.1.1.1). Catalysed by S-(hydroxymethyl)glutathione dehydrogenase / alcohol dehydrogenase: A6E01_09965; acetaldehyde dehydrogenase / alcohol dehydrogenase: A6E01_04065.
- (2-Naphthyl)methanol => 2-Naphthaldehyde. (2-Naphthyl)methanol + NAD+ <=> 2-Naphthaldehyde + NADH + H+ (R06927, EC 1.1.1.1). Catalysed by S-(hydroxymethyl)glutathione dehydrogenase / alcohol dehydrogenase: A6E01_09965; acetaldehyde dehydrogenase / alcohol dehydrogenase: A6E01_04065.

Name of this pathway: Naphthalene degradation - Vibrio breoganii
KEGG pathway vbr00626
Class: Metabolism > Xenobiotics biodegradation and metabolism
